Ectoine biosynthesis in Nocardia huaxiensis

Class: Amine and polyamine biosynthesis. Proteins placed by automatic annotation (unreviewed entries).

Sub-pathway: L-ectoine from L-aspartate 4-semialdehyde
Step 1 of 3: diaminobutyrate--2-oxoglutarate transaminase (EC 2.6.1.76). Genes: ectB (H0264_06990, A0A7D6VC46), ectB (H0264_35345, A0A7D6ZWG2)
  L-2,4-diaminobutanoate + 2-oxoglutarate = L-aspartate 4-semialdehyde + L-glutamate [RHEA:11160]
Step 2 of 3: diaminobutyrate acetyltransferase (EC 2.3.1.178). Genes: ectA (H0264_06985, A0A7D6VCY4)
  L-2,4-diaminobutanoate + acetyl-CoA = (2S)-4-acetamido-2-aminobutanoate + CoA + H(+) [RHEA:16901]
Step 3 of 3: ectoine synthase (EC 4.2.1.108). Genes: ectC (H0264_06995, A0A7D6VGC5)
  (2S)-4-acetamido-2-aminobutanoate = L-ectoine + H2O [RHEA:17281]
